EMBL GEMs Devosia chinhatensis IPL18: Glycine, serine, alanine, and threonine metabolism
Organism: Devosia chinhatensis IPL18
3 reactions and 3 genes.
The model file names no subsystems; reactions are grouped by the subsystem or pathway that their identifiers have in BiGG, VMH, KEGG or MetaCyc, so a group may be only a fragment of its pathway.

reaction | equation | compartment | EC | gene rule | PMID
HSDx | L-Homoserine + NAD+ <=> L-Aspartate 4-semialdehyde + H+ + NADH | cytosol | 1.1.1.3 | WP_084619986.1 | -
L-allo-Threonine Aldolase | L-Allo-threonine => Acetaldehyde + Glycine | cytosol | 4.1.2.5 | WP_046103921.1 or WP_046104823.1 | -
Threonine aldolase | L-Threonine => Acetaldehyde + Glycine | cytosol | 4.1.2.5 | WP_046103921.1 or WP_046104823.1 | -

Genes: WP_084619986.1, WP_046103921.1, WP_046104823.1